A KEGG organism pathway
Organism: Purpureocillium lilacinum (Eukaryotes > Fungi > Ascomycetes > Sordariomycetes)
Genes are placed on KEGG's reference pathway by orthology. The organism may not use every step.

## Reactions
L-Methionine => S-Adenosyl-L-methionine. Orthophosphate + Diphosphate + S-Adenosyl-L-methionine <=> ATP + L-Methionine + H2O (R00177, EC 2.5.1.6). Catalysed by S-adenosylmethionine synthetase: PLICBS_002545 (28887284).
cis-beta-D-Glucosyl-2-hydroxycinnamate => cis-2-Hydroxycinnamate. cis-beta-D-Glucosyl-2-hydroxycinnamate + H2O <=> cis-2-Hydroxycinnamate + D-Glucose (R04998, EC 3.2.1.21). Catalysed by beta-glucosidase: PLICBS_005883 (28884659); beta-glucosidase: PLICBS_003065 (28887840), PLICBS_003282 (28888070), PLICBS_008702 (28889885), PLICBS_005079 (28890559), PLICBS_010414 (28891522), PLICBS_004028 (28891809), PLICBS_008915 (28892844).
3-Dehydroshikimate => 3,5-Dehydroshikimate. 3-Dehydroshikimate + NADP+ <=> 3,5-Dehydroshikimate + NADPH + H+ (R12885, EC 1.1.1.25). Catalysed by pentafunctional AROM polypeptide: PLICBS_002309 (28887002).

This pathway is Biosynthesis of various plant secondary metabolites - Purpureocillium lilacinum.
KEGG pathway plj00999
Class: Metabolism > Biosynthesis of other secondary metabolites
